Organism: Channa argus. Proteins placed by automatic annotation (unreviewed entries).

Member: phosphatidylinositol N-acetylglucosaminyltransferase (EC 2.4.1.198). Genes: EXN66_Car010412 (A0A6G1PXP0)
  a 1,2-diacyl-sn-glycero-3-phospho-(1D-myo-inositol) + UDP-N-acetyl-alpha-D-glucosamine = a 6-(N-acetyl-alpha-D-glucosaminyl)-1-(1,2-diacyl-sn-glycero-3-phospho)-1D-myo-inositol + UDP + H(+) [RHEA:14789]
Other members. Genes: EXN66_Car006011 (A0A6G1PJD7), EXN66_Car006827 (A0A6G1PLL9), EXN66_Car007417 (A0A6G1PN96), EXN66_Car009269 (A0A6G1PTS6), EXN66_Car014379 (A0A6G1Q844), EXN66_Car017926 (A0A6G1QJ08), EXN66_Car018397 (A0A6G1QK00), EXN66_Car019173 (A0A6G1QLQ9), EXN66_Car019056 (A0A6G1QMA3), EXN66_Car019955 (A0A6G1QQA6), EXN66_Car020175 (A0A6G1QQY2), EXN66_Car022226 (A0A6G1QVK8), EXN66_Car022354 (A0A6G1QVM0), EXN66_Car022364 (A0A6G1QVN1)

Pathway: glycosylphosphatidylinositol-anchor biosynthesis (glycolipid biosynthesis) in Channa argus.
